L-phenylalanine degradation in Allosphingosinicella deserti

Class: Amino-acid degradation. Proteins placed by automatic annotation (unreviewed entries).

Sub-pathway: acetoacetate and fumarate from L-phenylalanine
Step 1 of 6: phenylalanine 4-monooxygenase (EC 1.14.16.1). Genes: C7I55_23950 (A0A2P7QGK5)
  (6R)-L-erythro-5,6,7,8-tetrahydrobiopterin + L-phenylalanine + O2 = (4aS,6R)-4a-hydroxy-L-erythro-5,6,7,8-tetrahydrobiopterin + L-tyrosine [RHEA:20273]
Step 4 of 6: homogentisate 1,2-dioxygenase (EC 1.13.11.5). Genes: hmgA (C7I55_09780, A0A2P7QRM3)
  homogentisate + O2 = 4-maleylacetoacetate + H(+) [RHEA:15449]
